RNA processing > organelle machinery > RNA modification > C-to-U RNA editing > PPR-type RNA editing factor activities > RNA editing factor (MEF14)
Beta vulgaris subsp. vulgaris, MapMan bin assignment (MapMan store resource 534)

Identifier: 16.6.2.2.4.12
Parent bin: RNA processing > organelle machinery > RNA modification > C-to-U RNA editing > PPR-type RNA editing factor activities

Genes assigned to this bin (1):
- bv1_015830_wuyn
